# Chromatin organisation > post-translational histone modification > histone lysine methylation > class-I histone methyltransferase activities > PRC2 histone methylation complex > VRN/FIS/EMF core subcomplexes > component EMF2/VRN2/FIS2

Organism: Zea mays
Source: MapMan bin assignment (PLAZA 5.0)

Genes assigned to this bin (2):
- LOC100274131 (uncharacterized LOC100274131)
- LOC542512 (VEF family protein)

Identifier: 12.3.3.2.1.1.3
Parent bin: Chromatin organisation > post-translational histone modification > histone lysine methylation > class-I histone methyltransferase activities > PRC2 histone methylation complex > VRN/FIS/EMF core subcomplexes
